# Lipid metabolism > galactolipid and sulfolipid biosynthesis > monogalactosyldiacylglycerol synthase (MGD)

Organism: Oryza alta
Source: MapMan bin assignment (PLAZA 5.0)

Genes assigned to this bin (6):
GWHGAZTO047746, GWHGAZTO051426, GWHGAZTO097858, GWHGAZTO094358, GWHGAZTO021304, GWHGAZTO072909

Identifier: 5.3.2
Parent bin: Lipid metabolism > galactolipid and sulfolipid biosynthesis
